# Phenylalanine, tyrosine and tryptophan biosynthesis - Mucilaginibacter xinganensis
KEGG pathway muc00400
Organism: Mucilaginibacter xinganensis (Prokaryotes > Bacteria > Bacteroidota > Mucilaginibacter)
Projected from a reference pathway through KEGG orthologs, so not all of it need apply to this organism.
Class: Metabolism > Amino acid metabolism

[Tryptophan biosynthesis, chorismate => tryptophan (module M00023, complete in this genome)]
1) Chorismate => Anthranilate. Chorismate + Ammonia <=> Anthranilate + Pyruvate + H2O (R00985, EC 4.1.3.27). Catalysed by anthranilate synthase component I: MuYL_0582; anthranilate synthase component II: MuYL_0581. Alternatively: Chorismate + L-Glutamine <=> Anthranilate + Pyruvate + L-Glutamate (R00986, EC 4.1.3.27). Catalysed by anthranilate synthase component I: MuYL_0582; anthranilate synthase component II: MuYL_0581.
2) Anthranilate <=> N-(5-Phospho-D-ribosyl)anthranilate. N-(5-Phospho-D-ribosyl)anthranilate + Diphosphate <=> Anthranilate + 5-Phospho-alpha-D-ribose 1-diphosphate (R01073, EC 2.4.2.18). Catalysed by anthranilate phosphoribosyltransferase: MuYL_3098.
3) N-(5-Phospho-D-ribosyl)anthranilate <=> 1-(2-Carboxyphenylamino)-1-deoxy-D-ribulose 5-phosphate (R03509, EC 5.3.1.24). Catalysed by phosphoribosylanthranilate isomerase: MuYL_3099.
4) 1-(2-Carboxyphenylamino)-1-deoxy-D-ribulose 5-phosphate <=> Indoleglycerol phosphate. 1-(2-Carboxyphenylamino)-1-deoxy-D-ribulose 5-phosphate <=> Indoleglycerol phosphate + CO2 + H2O (R03508, EC 4.1.1.48). Catalysed by indole-3-glycerol phosphate synthase: MuYL_0580.
5) Indoleglycerol phosphate <=> L-Tryptophan. L-Serine + Indoleglycerol phosphate <=> L-Tryptophan + D-Glyceraldehyde 3-phosphate + H2O (R02722, EC 4.2.1.20). Catalysed by tryptophan synthase alpha chain: MuYL_3101; tryptophan synthase beta chain: MuYL_3100.

[Shikimate pathway, phosphoenolpyruvate + erythrose-4P => chorismate (module M00022, partly present)]
1) Phosphoenolpyruvate + D-Erythrose 4-phosphate => 2-Dehydro-3-deoxy-D-arabino-heptonate 7-phosphate. Reaction R01826. No gene is listed for this step.
2) 2-Dehydro-3-deoxy-D-arabino-heptonate 7-phosphate => 3-Dehydroquinate. 2-Dehydro-3-deoxy-D-arabino-heptonate 7-phosphate <=> 3-Dehydroquinate + Orthophosphate (R03083, EC 4.2.3.4). Catalysed by 3-dehydroquinate synthase: MuYL_3453.
3) 3-Dehydroquinate <=> 3-Dehydroshikimate. 3-Dehydroquinate <=> 3-Dehydroshikimate + H2O (R03084, EC 4.2.1.10). Catalysed by 3-dehydroquinate dehydratase II: MuYL_2996.
4) 3-Dehydroshikimate <=> Shikimate. Reaction R02413. No gene is listed for this step.
5) Shikimate => Shikimate 3-phosphate. ATP + Shikimate <=> ADP + Shikimate 3-phosphate (R02412, EC 2.7.1.71). Catalysed by shikimate kinase: MuYL_3929.
6) Shikimate 3-phosphate <=> 5-O-(1-Carboxyvinyl)-3-phosphoshikimate. Phosphoenolpyruvate + Shikimate 3-phosphate <=> Orthophosphate + 5-O-(1-Carboxyvinyl)-3-phosphoshikimate (R03460, EC 2.5.1.19). Catalysed by 3-phosphoshikimate 1-carboxyvinyltransferase: MuYL_2245.
7) 5-O-(1-Carboxyvinyl)-3-phosphoshikimate => Chorismate. 5-O-(1-Carboxyvinyl)-3-phosphoshikimate <=> Chorismate + Orthophosphate (R01714, EC 4.2.3.5). Catalysed by chorismate synthase: MuYL_2244.

[Phenylalanine biosynthesis, chorismate => phenylpyruvate => phenylalanine (module M00024, partly present)]
1) Chorismate <=> Prephenate (R01715, EC 5.4.99.5). Catalysed by chorismate mutase: MuYL_3763; chorismate mutase: MuYL_2246.
2) Prephenate => Phenylpyruvate. Prephenate <=> Phenylpyruvate + H2O + CO2 (R01373, EC 4.2.1.51). Catalysed by prephenate dehydratase: MuYL_2247.
3) Phenylpyruvate <=> L-Phenylalanine. L-Phenylalanine + 2-Oxoglutarate <=> Phenylpyruvate + L-Glutamate (R00694, EC 2.6.1.1, 2.6.1.9). Catalysed by aspartate aminotransferase: MuYL_0520, MuYL_2402, MuYL_2548; histidinol-phosphate aminotransferase: MuYL_2659, MuYL_3364.

[Tyrosine biosynthesis, chorismate => HPP => tyrosine (module M00025, partly present)]
1) Chorismate <=> Prephenate. Reaction R01715 (MuYL_3763, MuYL_2246), as in step 1 of module M00024.
2) Prephenate <=> 3-(4-Hydroxyphenyl)pyruvate. Prephenate + NADP+ <=> 3-(4-Hydroxyphenyl)pyruvate + CO2 + NADPH + H+ (R01730, EC 1.3.1.13). Catalysed by prephenate dehydrogenase (NADP+): MuYL_4319.
3) 3-(4-Hydroxyphenyl)pyruvate <=> L-Tyrosine. L-Tyrosine + 2-Oxoglutarate <=> 3-(4-Hydroxyphenyl)pyruvate + L-Glutamate (R00734, EC 2.6.1.1, 2.6.1.9). Catalysed by aspartate aminotransferase: MuYL_0520, MuYL_2402, MuYL_2548; histidinol-phosphate aminotransferase: MuYL_2659, MuYL_3364.

[Further reactions]
L-Arogenate => L-Phenylalanine. L-Arogenate <=> L-Phenylalanine + H2O + CO2 (R00691, EC 4.2.1.51). Catalysed by prephenate dehydratase: MuYL_2247.
Indoleglycerol phosphate <=> Indole. Indoleglycerol phosphate <=> Indole + D-Glyceraldehyde 3-phosphate (R02340, EC 4.2.1.20). Catalysed by tryptophan synthase alpha chain: MuYL_3101; tryptophan synthase beta chain: MuYL_3100.
Indole => L-Tryptophan. L-Serine + Indole <=> L-Tryptophan + H2O (R00674, EC 4.2.1.20). Catalysed by tryptophan synthase alpha chain: MuYL_3101; tryptophan synthase beta chain: MuYL_3100.
L-Phenylalanine => L-Tyrosine. Tetrahydrobiopterin + L-Phenylalanine + Oxygen <=> Dihydrobiopterin + L-Tyrosine + H2O (R01795, EC 1.14.16.1). Catalysed by phenylalanine-4-hydroxylase: MuYL_3650.

[Modules complete in this genome]
Tryptophan biosynthesis, chorismate => tryptophan (M00023)
